EMBL GEMs Thermithiobacillus tepidarius DSM 3134: Transport, Outer Membrane Porin
Organism: Thermithiobacillus tepidarius DSM 3134
58 reactions and 2 genes.
The model file names no subsystems; reactions are grouped by the subsystem or pathway that their identifiers have in BiGG, VMH, KEGG or MetaCyc, so a group may be only a fragment of its pathway.

1. Acetate transport via diffusion (extracellular to periplasm) (ACtex)
   Acetate [extracellular space] <-> Acetate [periplasm]
   Genes: WP_051181336.1 or WP_051181760.1

2. Agmatine transport via diffusion (extracellular to periplasm) (AGMtex)
   Agmatine [extracellular space] <-> Agmatine [periplasm]

3. L-arginine transport via diffusion (extracellular to periplasm) (ARGtex)
   L-Arginine [extracellular space] <-> L-Arginine [periplasm]

4. Arsenite transport via diffusion (extracellular to periplasm) (ASO3tex)
   Arsenite [extracellular space] <-> Arsenite [periplasm]

5. L-aspartate transport via diffusion (extracellular to periplasm) (ASPtex)
   L-Aspartate [extracellular space] <-> L-Aspartate [periplasm]

6. Butyrate transport via diffusion (extracellular to periplasm) (BUTtex)
   Butyrate (n-C4:0) [extracellular space] <-> Butyrate (n-C4:0) [periplasm]
   Genes: WP_051181336.1 or WP_051181760.1

7. Calcium (Ca+2) transport via diffusion (extracellular to periplasm) (CA2tex), EC 3.6.3.8
   Calcium [extracellular space] <-> Calcium [periplasm]
   Genes: WP_051181336.1 or WP_051181760.1

8. Cadmium (Cd+2) transport via diffusion (extracellular to periplasm) (CD2tex)
   Cadmium [extracellular space] <-> Cadmium [periplasm]
   Genes: WP_051181336.1 or WP_051181760.1

9. Chloride (Cl-1) transport via diffusion (extracellular to periplasm) (CLtex)
   Chloride [extracellular space] <-> Chloride [periplasm]
   Genes: WP_051181336.1 or WP_051181760.1

10. CO2 transport via diffusion (extracellular to periplasm) (CO2tex)
   CO2 [extracellular space] <-> CO2 [periplasm]
   Genes: WP_051181336.1 or WP_051181760.1

11. Cobalt (Co+2) transport via diffusion (extracellular to periplasm) (COBALT2tex)
   Co2+ [extracellular space] <-> Co2+ [periplasm]
   Genes: WP_051181336.1 or WP_051181760.1

12. Copper (Cu+2) transport via diffusion (extracellular to periplasm) (CU2tex)
   Cu2+ [extracellular space] <-> Cu2+ [periplasm]
   Genes: WP_051181336.1 or WP_051181760.1

13. Copper (Cu+1) transport via diffusion (extracellular to periplasm) (CUtex)
   Cu+ [extracellular space] <-> Cu+ [periplasm]
   Genes: WP_051181336.1 or WP_051181760.1

14. Decanoate transport via diffusion (extracellular to periplasm) (DCAtex)
   Decanoate (n-C10:0) [extracellular space] <-> Decanoate (n-C10:0) [periplasm]

15. Ethanol transport via diffusion (extracellular to periplasm) (ETOHtex)
   Ethanol [extracellular space] <-> Ethanol [periplasm]
   Genes: WP_051181336.1 or WP_051181760.1

16. Iron (II) transport via diffusion (extracellular to periplasm) (FE2tex)
   Fe2+ [extracellular space] <-> Fe2+ [periplasm]
   Genes: WP_051181336.1 or WP_051181760.1

17. Iron (III) transport via diffusion (extracellular to periplasm) (FE3tex)
   Fe3+ [extracellular space] <-> Fe3+ [periplasm]
   Genes: WP_051181336.1 or WP_051181760.1

18. Ferrioxamine E transport via diffusion extracellular to periplasm (FEROXEtex)
   Ferrioxamine-E [extracellular space] <-> Ferrioxamine-E [periplasm]

19. Formate transport via diffusion (extracellular to periplasm) (FORtex)
   Formate [extracellular space] <-> Formate [periplasm]
   Genes: WP_051181336.1 or WP_051181760.1

20. Glycero-3-phosphoethanolamine transport via diffusion (extracellular to periplasm) (G3PEtex)
   Sn-Glycero-3-phosphoethanolamine [extracellular space] <-> Sn-Glycero-3-phosphoethanolamine [periplasm]

21. Beta D-galactose transport via diffusion (extracellular to periplasm) (GALBDtex)
   Beta D-Galactose [extracellular space] <-> Beta D-Galactose [periplasm]

22. D-galactonate transport via diffusion (extracellular to periplasm) (GALCTNtex)
   D-Galactonate [extracellular space] <-> D-Galactonate [periplasm]

23. D-glucuronat transport via diffusion (extracellular to periplasm) (GLCURtex)
   D-Glucuronate [extracellular space] <-> D-Glucuronate [periplasm]
   Genes: WP_051181336.1 or WP_051181760.1

24. Glycerol transport via diffusion (extracellular to periplasm) (GLYCtex)
   Glycerol [extracellular space] <-> Glycerol [periplasm]
   Genes: WP_051181336.1 or WP_051181760.1

25. Glutathione transport via diffusion (extracellular to periplasm) (GTHRDtex)
   Reduced glutathione [extracellular space] <-> Reduced glutathione [periplasm]

26. H2O transport via diffusion (extracellular to periplasm) (H2Otex)
   H2O [extracellular space] <-> H2O [periplasm]
   Genes: WP_051181336.1 or WP_051181760.1 (can also be spontaneous)

27. H2s transport via diffusion (extracellular to periplasm) (H2Stex)
   Hydrogen sulfide [extracellular space] <-> Hydrogen sulfide [periplasm]

28. Hydrogen transport via diffusion (extracellular to periplasm) (H2tex)
   H2 [extracellular space] <-> H2 [periplasm]
   Genes: WP_051181336.1 or WP_051181760.1

29. Mercury (Hg+2) transport via diffusion (extracellular to periplasm) (HG2tex)
   Hg2+ [extracellular space] <-> Hg2+ [periplasm]

30. Proton transport via diffusion (extracellular to periplasm) (Htex)
   H+ [extracellular space] <-> H+ [periplasm]
   Genes: WP_051181336.1 or WP_051181760.1

31. Hexanoate transport via diffusion (extracellular to periplasm) (HXAtex)
   Hexanoate (n-C6:0) [extracellular space] <-> Hexanoate (n-C6:0) [periplasm]

32. Hypoxanthine transport via diffusion (extracellular to periplasm) (HYXNtex)
   Hypoxanthine [extracellular space] <-> Hypoxanthine [periplasm]
   Genes: WP_051181336.1 or WP_051181760.1

33. L-isoleucine transport via diffusion (extracellular to periplasm) (ILEtex)
   L-Isoleucine [extracellular space] <-> L-Isoleucine [periplasm]
   Genes: WP_051181336.1 or WP_051181760.1

34. Potassium transport via diffusion (extracellular to periplasm) (Ktex)
   Potassium [extracellular space] <-> Potassium [periplasm]
   Genes: WP_051181336.1 or WP_051181760.1

35. L-leucine transport via diffusion (extracellular to periplasm) (LEUtex)
   L-Leucine [extracellular space] <-> L-Leucine [periplasm]
   Genes: WP_051181336.1 or WP_051181760.1

36. Methanol transport via diffusion (extracellular to periplasm) (MEOHtex)
   Methanol [extracellular space] <-> Methanol [periplasm]
   Genes: WP_051181336.1 or WP_051181760.1

37. Magnesium (Mg+2) transport via diffusion (extracellular to periplasm) (MG2tex)
   Magnesium [extracellular space] <-> Magnesium [periplasm]
   Genes: WP_051181336.1 or WP_051181760.1

38. Manganese (Mn+2) transport via diffusion (extracellular to periplasm) (MNtex)
   Mn2+ [extracellular space] <-> Mn2+ [periplasm]
   Genes: WP_051181336.1 or WP_051181760.1

39. Molybdate transport via diffusion (extracellular to periplasm) (MOBDtex)
   Molybdate [extracellular space] <-> Molybdate [periplasm]
   Genes: WP_051181336.1 or WP_051181760.1

40. Methanesulfonate transport via diffusion (extracellular to periplasm) (MSO3tex)
   Methanesulfonate [extracellular space] <-> Methanesulfonate [periplasm]
   Genes: WP_051181336.1 or WP_051181760.1

41. Nitrious oxide transport via diffusion (extracellular to periplasm) (N2Otex)
   Nitrous oxide [extracellular space] <-> Nitrous oxide [periplasm]

42. Sodium transport via diffusion (extracellular to periplasm) (NAtex)
   Sodium [extracellular space] <-> Sodium [periplasm]
   Genes: WP_051181336.1 or WP_051181760.1

43. Ammonia transport via diffusion (extracellular to periplasm) (NH4tex)
   Ammonium [extracellular space] <-> Ammonium [periplasm]
   Genes: WP_051181336.1 or WP_051181760.1 (can also be spontaneous)

44. Nickel transport via diffusion (extracellular to periplasm) (NI2tex)
   Nickel [extracellular space] <-> Nickel [periplasm]
   Genes: WP_051181336.1 or WP_051181760.1

45. Nitrite transport via diffusion (extracellular to periplasm) (NO2tex)
   Nitrite [extracellular space] <-> Nitrite [periplasm]
   Genes: WP_051181336.1 or WP_051181760.1

46. Nitrate transport via diffusion (extracellular to periplasm) (NO3tex)
   Nitrate [extracellular space] <-> Nitrate [periplasm]
   Genes: WP_051181336.1 or WP_051181760.1

47. Octanoate transport via diffusion (extracellular to periplasm) (OCTAtex)
   Octanoate (n-C8:0) [extracellular space] <-> Octanoate (n-C8:0) [periplasm]

48. L-phenylalanine transport via diffusion (extracellular to periplasm) (PHEtex)
   L-Phenylalanine [extracellular space] <-> L-Phenylalanine [periplasm]

49. Phosphate transport via diffusion (extracellular to periplasm) (PItex)
   Phosphate [extracellular space] <-> Phosphate [periplasm]
   Genes: WP_051181336.1 or WP_051181760.1

50. 3-phenylpropionate transport via diffusion (extracellular to periplasm) (PPPNtex)
   Phenylpropanoate [extracellular space] <-> Phenylpropanoate [periplasm]

51. L-Prolinylglycine transport via diffusion (extracellular to periplasm) (PROGLYtex)
   L-Prolinylglycine [extracellular space] <-> L-Prolinylglycine [periplasm]

52. Pyruvate transport via diffusion (extracellular to periplasm) (PYRtex)
   Pyruvate [extracellular space] <-> Pyruvate [periplasm]
   Genes: WP_051181336.1 or WP_051181760.1

53. Sulfite transport via diffusion (extracellular to periplasm) (SO3tex)
   Sulfite [extracellular space] <-> Sulfite [periplasm]
   Genes: WP_051181336.1 or WP_051181760.1

54. Sulfate transport via diffusion (extracellular to periplasm) (SO4tex)
   Sulfate [extracellular space] <-> Sulfate [periplasm]
   Genes: WP_051181336.1 or WP_051181760.1

55. Trehalose transport via diffusion (extracellular to periplasm) (TREtex)
   Trehalose [extracellular space] <-> Trehalose [periplasm]

56. Thiosulfate transport via diffusion (extracellular to periplasm) (TSULtex)
   Thiosulfate [extracellular space] <-> Thiosulfate [periplasm]
   Genes: WP_051181336.1 or WP_051181760.1

57. L-valine transport via diffusion (extracellular to periplasm) (VALtex)
   L-Valine [extracellular space] <-> L-Valine [periplasm]
   Genes: WP_051181336.1 or WP_051181760.1

58. Zinc (Zn+2) transport via diffusion (extracellular to periplasm) (Zn2tex)
   Zinc [extracellular space] <-> Zinc [periplasm]
   Genes: WP_051181336.1 or WP_051181760.1

Genes: WP_051181336.1, WP_051181760.1